Organism: Bacillus timonensis. Proteins placed by automatic annotation (unreviewed entries).

Sub-pathway: sn-glycerol 3-phosphate from glycerol
Step 1 of 1: glycerol kinase (EC 2.7.1.30). Genes: glpK (E1I69_16945, A0A4S3PNA9)
  glycerol + ATP = sn-glycerol 3-phosphate + ADP + H(+) [RHEA:21644]

Sub-pathway: glycerone phosphate from sn-glycerol 3-phosphate (anaerobic route)
Step 1 of 1: glycerol-3-phosphate dehydrogenase (EC 1.1.5.3). Genes: E1I69_16950 (A0A4S3PNC9)
  a quinone + sn-glycerol 3-phosphate = dihydroxyacetone phosphate + a quinol [RHEA:18977]

Pathway: glycerol degradation via glycerol kinase pathway (polyol metabolism) in Bacillus timonensis.
